MapMan bin: RNA biosynthesis > transcriptional regulation > Homeobox  transcription factor superfamily > transcription factor (PINTOX)
Species: Erigeron canadensis
Database: MapMan bin assignment (PLAZA 5.0)
Identifier: 15.5.3.10
Parent bin: RNA biosynthesis > transcriptional regulation > Homeobox  transcription factor superfamily

Genes assigned to this bin (1):
- ECA246G2052
